Organism: Homo sapiens

Predicted complexes listed under this subunit:
1. ZNF17, EFEMP1, LTBP2, [this subunit], ZNF497, ZNF627, ZNF526, ZNF775, ZNF594, ZNF607, ZNF251 [hu.MAP3]

Subunit: ZKSCAN2